Sphingolipid metabolism - Urbifossiella limnaea
KEGG pathway uli00600
Organism: Urbifossiella limnaea (Prokaryotes > Bacteria > Planctomycetota > Urbifossiella)
The steps and any description are KEGG's general ones. This genome's genes are matched to them by orthology.
Only part of this genome's gene assignments is listed here.
Class: Metabolism > Lipid metabolism

## Reactions
* Sulfatide => Galactosylceramide. Sulfatide + H2O <=> Galactosylceramide + Sulfate (R04856, EC 3.1.6.1, 3.1.6.8). Catalysed by arylsulfatase: atsA_16 (ETAA1_46830), atsA_22 (ETAA1_59170), atsA_23 (ETAA1_59190); arylsulfatase A: atsA_12 (ETAA1_41540), atsA_19 (ETAA1_56190).
* Lactosylceramide sulfate => Lactosylceramide. Lactosylceramide sulfate + H2O <=> Lactosylceramide + Sulfate (R12961, EC 3.1.6.8). Catalysed by arylsulfatase A: atsA_12, atsA_19.
